MapMan bin: RNA processing > pre-mRNA splicing > U6-associated LSm accessory ribonucleoprotein complex > component LSm6
Species: Brassica rapa
Database: MapMan bin assignment (PLAZA 5.0)
Identifier: 16.2.3.6
Parent bin: RNA processing > pre-mRNA splicing > U6-associated LSm accessory ribonucleoprotein complex

Genes assigned to this bin (3):
- BraA09t40641Z
- BraA04t15926Z
- BraA07t30128Z
